DTDP-L-rhamnose biosynthesis in Burkholderia singularis

Class: Carbohydrate biosynthesis. Proteins placed by automatic annotation (unreviewed entries).

Member: dTDP-4-dehydrorhamnose 3,5-epimerase (EC 5.1.3.13). Genes: WS67_01780 (A0A124P854)
  dTDP-4-dehydro-6-deoxy-alpha-D-glucose = dTDP-4-dehydro-beta-L-rhamnose [RHEA:16969]
Member: dTDP-4-dehydrorhamnose reductase (EC 1.1.1.133). Genes: WS67_01775 (A0A103DX20)
  dTDP-beta-L-rhamnose + NADP(+) = dTDP-4-dehydro-beta-L-rhamnose + NADPH + H(+) [RHEA:21796]
